Gordonia rubripertincta CWB2
============================

Carbohydrate-active enzymes of this genome, by CAZy family (locus or protein name [GenBank protein]).
Taxonomy ID: 36822
Lineage: cellular organisms; Bacteria; Bacillati; Actinomycetota; Actinomycetes; Mycobacteriales; Gordoniaceae; Gordonia
Glycoside Hydrolases (GH) in 31 proteins; GlycosylTransferases (GT) in 54 proteins; Carbohydrate Esterases (CE) in 7 proteins; Carbohydrate-Binding Modules (CBM) in 3 proteins

GH1
  GCWB2_07295 (BglA) [ASR02270.1]
GH3
  GCWB2_22060 (YbbD) [ASR05183.1]
GH13
  GCWB2_15460 (TreY) [ASR03879.1]
  GCWB2_09540 (GlgE) [ASR02713.1]
  GCWB2_15225 (MalL) [ASR03834.1]
GH15
  GCWB2_16485 [ASR04080.1]
GH16
  GCWB2_10145 (fragment) [ASR02830.1]
GH23
  GCWB2_24165 (Ripa3) [ASR05604.1]
GH26
  GCWB2_15255 (Celh2) [ASR03840.1]
  GCWB2_05645 (Celh1) (fragment) [ASR01950.1]
GH43
  GCWB2_10020 [ASR02806.1]
GH57
  GCWB2_16960 [ASR04172.1]
GH63
  GCWB2_23635 [ASR05498.1]
GH65
  GCWB2_07450 (TreP) [ASR02301.1]
  GCWB2_13885 [ASR03573.1]
GH76
  GCWB2_05355 [ASR01892.1]
GH77
  GCWB2_18315 (MalQ) [ASR04436.1]
GH178
  GCWB2_19555 [ASR04684.1]
GH183
  GCWB2_09725 [ASR02747.1]
  GCWB2_22740 [ASR05319.1]
  GCWB2_21980 [ASR05167.1]
  GCWB2_14850 [ASR03761.1]
GHnc
  GCWB2_07800 [ASR02370.1]
  GCWB2_05950 (RpfA) [ASR02007.1]
  GCWB2_17485 (RpfE) [ASR04276.1]
  GCWB2_04655 [ASR01757.1]
  GCWB2_09135 [ASR02636.1]
  GCWB2_03910 [ASR01608.1]
GT1
  GCWB2_04580 [ASR01742.1]
  GCWB2_14320 (RebG) [ASR03655.1]
GT2
  GCWB2_19155 (Pgac2) [ASR04604.1]
  GCWB2_22465 (CrtQ) [ASR05264.1]
  GCWB2_12905 [ASR03378.1]
  GCWB2_09095 (WbbL) [ASR02628.1]
  GCWB2_00230 (fragment) [ASR00883.1]
  GCWB2_15265 (Bcsa2) [ASR03842.1]
  GCWB2_10060 (HyaD) [ASR02814.1]
  GCWB2_02835 [ASR01394.1]
  GCWB2_02840 [ASR01395.1]
  GCWB2_05620 (Bcsa1) [ASR01945.1]
  GCWB2_05590 [ASR01939.1]
  GCWB2_03805 [ASR01587.1]
  GCWB2_00920 (Glft1) [ASR01021.1]
  GCWB2_19045 (Pgac1) [ASR04582.1]
  GCWB2_05680 (WfgD) [ASR01957.1]
  GCWB2_18930 (EpsJ) [ASR04559.1]
  GCWB2_04645 [ASR01755.1]
  GCWB2_01120 (Glft2) [ASR01061.1]
GT4
  GCWB2_22125 (Pimb2) [ASR05196.1]
  GCWB2_19565 (Msha3) [ASR04686.1]
  GCWB2_20810 [ASR04934.1]
  GCWB2_16965 [ASR04173.1]
  GCWB2_05165 (MgtA) [ASR01858.1]
  GCWB2_12785 (Msha2) [ASR03354.1]
  GCWB2_04730 (Msha1) [ASR01772.1]
  GCWB2_17210 (GlgA) [ASR04221.1]
  GCWB2_13855 (PimA) [ASR03567.1]
  GCWB2_15800 (Pimb1) [ASR03947.1]
GT4+GT26
  GCWB2_05660 (TagA) [ASR01953.1]
GT20
  GCWB2_03715 (OtsA) [ASR01570.1]
GT28
  GCWB2_15640 (MurG) [ASR03915.1]
GT35
  GCWB2_13035 [ASR03404.1]
GT39
  GCWB2_07415 (PmT) [ASR02294.1]
GT51
  GCWB2_23175 (Pona1) [ASR05406.1]
  GCWB2_02460 (PbpG) [ASR01321.1]
GT53
  GCWB2_01005 (Emba2) [ASR01038.1]
  GCWB2_00980 (Embc1) [ASR01033.1]
  GCWB2_00985 (Emba1) [ASR01034.1]
  GCWB2_01010 (Embc2) [ASR01039.1]
  GCWB2_01000 (EmbB) [ASR01037.1]
GT81
  GCWB2_14775 (Gpgs1) (fragment) [ASR03746.1]
  GCWB2_17230 (Gpgs2) [ASR04225.1]
GT85
  GCWB2_01060 (AftA) [ASR01049.1]
GT87
  GCWB2_12820 [ASR03361.1]
  GCWB2_15750 (PimE) (fragment) [ASR03937.1]
  GCWB2_13890 [ASR03574.1]
  GCWB2_01580 [ASR01146.1]
GT89
  GCWB2_00935 [ASR01024.1]
GT119
  GCWB2_15645 (Ftsw2) [ASR03916.1]
  GCWB2_00160 (Ftsw1) [ASR00870.1]
GTnc
  GCWB2_00910 [ASR01019.1]
CE1
  GCWB2_00945 (Fbpc2) [ASR01026.1]
  GCWB2_07975 (Fbpa6) [ASR02405.1]
CE4
  GCWB2_14740 (PgdA) [ASR03739.1]
CE5
  GCWB2_21560 [ASR05084.1]
CE14
  GCWB2_17315 (Mshb2) [ASR04242.1]
  GCWB2_08120 (Mca1) [ASR02433.1]
CEnc
  GCWB2_00940 (Fbpc1) [ASR01025.1]
CBM48+GH13
  GCWB2_15455 (GlgX) [ASR03878.1]
  GCWB2_15510 (TreZ) [ASR03889.1]
  GCWB2_09535 (GlgB) [ASR02712.1]